A KEGG organism pathway
Organism: Zymoseptoria tritici (Eukaryotes > Fungi > Ascomycetes > Dothideomycetes)
The steps and any description are KEGG's general ones. This genome's genes are matched to them by orthology.

Reaction sequence 1:
(1) L-Glutamate => 4-Aminobutanoate. L-Glutamate <=> 4-Aminobutanoate + CO2 (R00261, EC 4.1.1.15). Catalysed by glutamate decarboxylase: MYCGRDRAFT_70646, MYCGRDRAFT_68234.
(2) 4-Aminobutanoate <=> Succinate semialdehyde. 4-Aminobutanoate + 2-Oxoglutarate <=> Succinate semialdehyde + L-Glutamate (R01648, EC 2.6.1.19). Catalysed by 4-aminobutyrate aminotransferase: MYCGRDRAFT_72635; 4-aminobutyrate aminotransferase / (S)-3-amino-2-methylpropionate transaminase: MYCGRDRAFT_36524.
(3) Succinate semialdehyde => Succinate. Succinate semialdehyde + NAD+ + H2O <=> Succinate + NADH + H+ (R00713, EC 1.2.1.16). Catalysed by succinate-semialdehyde dehydrogenase / glutarate-semialdehyde dehydrogenase: MYCGRDRAFT_66166. Alternatively: Succinate semialdehyde + NADP+ + H2O <=> Succinate + NADPH + H+ (R00714, EC 1.2.1.16, 1.2.1.79). Catalysed by succinate-semialdehyde dehydrogenase / glutarate-semialdehyde dehydrogenase: MYCGRDRAFT_66166.

Further reactions:
  L-Glutamate <=> Ammonia + 2-Oxoglutarate. L-Glutamate + NAD+ + H2O <=> 2-Oxoglutarate + Ammonia + NADH + H+ (R00243, EC 1.4.1.2). Catalysed by glutamate dehydrogenase: MYCGRDRAFT_73150.
  L-Glutamine + 2-Oxoglutarate => L-Glutamate. 2 L-Glutamate + NAD+ <=> L-Glutamine + 2-Oxoglutarate + NADH + H+ (R00093, EC 1.4.1.14). Catalysed by glutamate synthase (NADH): MYCGRDRAFT_110982.
  L-Glutamate <=> Ammonia + 2-Oxoglutarate. L-Glutamate + NADP+ + H2O <=> 2-Oxoglutarate + Ammonia + NADPH + H+ (R00248, EC 1.4.1.4). Catalysed by glutamate dehydrogenase (NADP+): MYCGRDRAFT_64379.
  L-Glutamate => L-Glutamine. ATP + L-Glutamate + Ammonia <=> ADP + Orthophosphate + L-Glutamine (R00253, EC 6.3.1.2). Catalysed by glutamine synthetase: MYCGRDRAFT_102064, MYCGRDRAFT_107090.
  L-Glutamine => Ammonia + L-Glutamate. L-Glutamine + H2O <=> L-Glutamate + Ammonia (R00256, EC 6.3.5.5). Catalysed by carbamoyl-phosphate synthase large subunit: MYCGRDRAFT_109611; carbamoyl-phosphate synthase small subunit: MYCGRDRAFT_56782; carbamoyl-phosphate synthase / aspartate carbamoyltransferase: MYCGRDRAFT_110798.
  L-Glutamine => Carbamoyl phosphate. 2 ATP + L-Glutamine + HCO3- + H2O <=> 2 ADP + Orthophosphate + L-Glutamate + Carbamoyl phosphate (R00575, EC 6.3.5.5). Catalysed by carbamoyl-phosphate synthase large subunit: MYCGRDRAFT_109611; carbamoyl-phosphate synthase small subunit: MYCGRDRAFT_56782; carbamoyl-phosphate synthase / aspartate carbamoyltransferase: MYCGRDRAFT_110798.
  2-Oxoglutaramate => 2-Oxoglutarate. 2-Oxoglutaramate + H2O <=> 2-Oxoglutarate + Ammonia (R00269, EC 3.5.1.3). Catalysed by omega-amidase: MYCGRDRAFT_109139.
  L-Glutamine => D-Glucosamine 6-phosphate. L-Glutamine + D-Fructose 6-phosphate <=> L-Glutamate + D-Glucosamine 6-phosphate (R00768, EC 2.6.1.16). Catalysed by glutamine---fructose-6-phosphate transaminase (isomerizing): MYCGRDRAFT_110076.
  L-Glutamine => 5-Phosphoribosylamine. 5-Phosphoribosylamine + Diphosphate + L-Glutamate <=> L-Glutamine + 5-Phospho-alpha-D-ribose 1-diphosphate + H2O (R01072, EC 2.4.2.14). Catalysed by amidophosphoribosyltransferase: PUR (MYCGRDRAFT_100095).
  (S)-1-Pyrroline-5-carboxylate <=> L-Glutamate. (S)-1-Pyrroline-5-carboxylate + NAD+ + 2 H2O <=> L-Glutamate + NADH + H+ (R00707, EC 1.2.1.88). Catalysed by 1-pyrroline-5-carboxylate dehydrogenase: MYCGRDRAFT_67317.
  (S)-1-Pyrroline-5-carboxylate <=> L-Glutamate. (S)-1-Pyrroline-5-carboxylate + NADP+ + 2 H2O <=> L-Glutamate + NADPH + H+ (R00708, EC 1.2.1.88). Catalysed by 1-pyrroline-5-carboxylate dehydrogenase: MYCGRDRAFT_67317.
  L-Alanine <=> Pyruvate. L-Alanine + 2-Oxoglutarate <=> Pyruvate + L-Glutamate (R00258, EC 2.6.1.2). Catalysed by alanine transaminase: MYCGRDRAFT_92510.
  L-Alanine => Pyruvate. L-Alanine + Glyoxylate <=> Pyruvate + Glycine (R00369, EC 2.6.1.44). Catalysed by alanine-glyoxylate transaminase / serine-glyoxylate transaminase / serine-pyruvate transaminase: MYCGRDRAFT_106396.
  2-Oxosuccinamate => Oxaloacetate. 2-Oxosuccinamate + H2O <=> Oxaloacetate + Ammonia (R00348, EC 3.5.1.3). Catalysed by omega-amidase: MYCGRDRAFT_109139.
  L-Aspartate <=> Oxaloacetate. L-Aspartate + 2-Oxoglutarate <=> Oxaloacetate + L-Glutamate (R00355, EC 2.6.1.1). Catalysed by aspartate aminotransferase, cytoplasmic: MYCGRDRAFT_100271; aspartate aminotransferase, mitochondrial: MYCGRDRAFT_53498.
  L-Asparagine => L-Aspartate. L-Asparagine + H2O <=> L-Aspartate + Ammonia (R00485, EC 3.5.1.1). Catalysed by L-asparaginase: MYCGRDRAFT_40961, MYCGRDRAFT_73621.
  L-Aspartate <=> L-Asparagine. ATP + L-Aspartate + L-Glutamine + H2O <=> AMP + Diphosphate + L-Asparagine + L-Glutamate (R00578, EC 6.3.5.4). Catalysed by asparagine synthase (glutamine-hydrolysing): MYCGRDRAFT_77269.
  L-Aspartate => N6-(1,2-Dicarboxyethyl)-AMP. GTP + IMP + L-Aspartate <=> GDP + Orthophosphate + N6-(1,2-Dicarboxyethyl)-AMP (R01135, EC 6.3.4.4). Catalysed by adenylosuccinate synthase: MYCGRDRAFT_74645.
  N6-(1,2-Dicarboxyethyl)-AMP => Fumarate. N6-(1,2-Dicarboxyethyl)-AMP <=> Fumarate + AMP (R01083, EC 4.3.2.2). Catalysed by adenylosuccinate lyase: MYCGRDRAFT_103679.
  L-Aspartate => N-Carbamoyl-L-aspartate. Carbamoyl phosphate + L-Aspartate <=> Orthophosphate + N-Carbamoyl-L-aspartate (R01397, EC 2.1.3.2). Catalysed by carbamoyl-phosphate synthase / aspartate carbamoyltransferase: MYCGRDRAFT_110798.
  L-Aspartate => N-(L-Arginino)succinate. ATP + L-Citrulline + L-Aspartate <=> AMP + Diphosphate + N-(L-Arginino)succinate (R01954, EC 6.3.4.5). Catalysed by argininosuccinate synthase: MYCGRDRAFT_68510.
  N-(L-Arginino)succinate => Fumarate. N-(L-Arginino)succinate <=> Fumarate + L-Arginine (R01086, EC 4.3.2.1). Catalysed by argininosuccinate lyase: MYCGRDRAFT_101803.

This pathway is Alanine, aspartate and glutamate metabolism - Zymoseptoria tritici.
KEGG pathway ztr00250
Class: Metabolism > Amino acid metabolism

Modules complete in this genome:
  GABA (gamma-Aminobutyrate) shunt (M00027)
